# Protein modification > glycosylation > N-linked glycosylation > oligosaccharyl transferase (OST) complex > component OST2

Organism: Beta vulgaris
Source: MapMan bin assignment (PLAZA 5.0)

Genes assigned to this bin (1):
- EL10Ac5g11811

Identifier: 18.1.1.5.2
Parent bin: Protein modification > glycosylation > N-linked glycosylation > oligosaccharyl transferase (OST) complex
